Pathway: Insulin signaling pathway - Emydura macquarii macquarii (eastern short-necked turtle)
KEGG pathway emq04910
Organism: Emydura macquarii macquarii (eastern short-necked turtle) (Eukaryotes > Animals > Reptiles > Testudines)
Genes are placed on KEGG's reference pathway by orthology. The organism may not use every step.
Only part of this genome's gene assignments is listed here.
Class: Organismal Systems > Endocrine system

Interactions and regulation (reference wiring, genes placed by orthology):
  Key: -> activation, -| inhibition, => induced expression, =| repressed expression, --- binding, -+- dissociation, ..> indirect effect, -/- lost interaction, ... state change.
  RAPGEF1 --- CBLC/CBL
  TRIP10 ..> SLC2A4
  SLC2A4 is linked to D-Glucose (relation type not given)
  PTPN1 -| IRS1/137156868 [IRS1] (dephosphorylation)
  IRS1/137156868 [IRS1] -> GRB2; PIK3CA group (PIK3CA, PIK3CB, PIK3CD, PIK3R2, PIK3R3, PIK3R1)
  PIK3CA group -> PRKCI; PDPK1; MTOR via Phosphatidylinositol-3,4,5-trisphosphate
  PRKCI -> SLC2A4 (indirect effect)
  PRKCI ..> SREBF1
  SREBF1 -> ACACA/ACACB; FASN; PKLR; GCK (indirect effect)
  PDPK1 -> AKT1/AKT3/AKT2; RPS6KB2/RPS6KB1 (phosphorylation)
  PDPK1 -> PRKCI (phosphorylation)
  AKT1/AKT3/AKT2 -> MTOR (phosphorylation)
  AKT1/AKT3/AKT2 -| FOXO1; GSK3B; BAD; TSC2 (phosphorylation)
  AKT1/AKT3/AKT2 ..> PPP1CA group (PPP1CA, PPP1CC, PPP1CB, PPP1R3E, PPP1R3C, PPP1R3D, PPP1R3B, PPP1R3A, 137147648 [PPP1R3], 137151219 [PPP1R3]); SLC2A4
  FOXO1 -+- PPARGC1A
  PPP1CA group -| PHKG2 group (PHKG2, PHKG1, CALML4, CALM1, CALM3, CALM2, CALML6, PHKA1, PHKB, PHKA2, 137144522 [CALM], 137163117 [CALM]) (dephosphorylation)
  MTOR -> RPS6KB2/RPS6KB1 (phosphorylation)
  MTOR -| EIF4EBP1 (phosphorylation)
  RPS6KB2/RPS6KB1 -> RPS6
  GRB2 -> SOS1/SOS2
  SOS1/SOS2 -> KRAS/NRAS/137155852 [KRAS]
  KRAS/NRAS/137155852 [KRAS] -> BRAF/RAF1/ARAF
  BRAF/RAF1/ARAF -> MAP2K1/MAP2K2 (phosphorylation)
  MAP2K1/MAP2K2 -> MAPK1/MAPK3 (phosphorylation)
  MAPK1/MAPK3 -> MKNK2/MKNK1; ELK1 (phosphorylation)
  INPPL1/137153963 [SHIP2] -| Phosphatidylinositol-3,4,5-trisphosphate
  PRKAA2 group (PRKAA2, PRKAA1, PRKAB2, PRKAB1, PRKAG1, PRKAG2, PRKAG3) -| ACACA/ACACB (phosphorylation)
  MAPK8/MAPK10/MAPK9 -| IRS1/137156868 [IRS1] (phosphorylation)
  IKBKB -| IRS1/137156868 [IRS1] (phosphorylation)
  PTPRF -| IRS1/137156868 [IRS1] (dephosphorylation)
  PTPRF ..> SHC1 group (SHC1, SHC2, SHC3, SHC4)
  SHC1 group -> GRB2
  the complex of TSC2 + TSC1 -| RHEB
  RHEB -> MTOR
  3',5'-Cyclic AMP -> PRKACB group (PRKACB, PRKACA, PRKAR2A, PRKAR1A, PRKAR1B, PRKAR2B)
  PRKACB group -> LIPE (phosphorylation)

Genes:
  FASN (137152491): fatty acid synthase, animal type [K00665; EC 2.3.1.85]
  PHKG2 (137143278): phosphorylase kinase gamma subunit [K00871; EC 2.7.11.19]
  PHKG1 (137146576): phosphorylase kinase gamma subunit [K00871; EC 2.7.11.19]
  PIK3CA (137145609): phosphatidylinositol-4,5-bisphosphate 3-kinase catalytic subunit alpha/beta/delta [K00922; EC 2.7.1.153]
  PIK3CB (137147130): phosphatidylinositol-4,5-bisphosphate 3-kinase catalytic subunit alpha/beta/delta [K00922; EC 2.7.1.153]
  PIK3CD (137165851): phosphatidylinositol-4,5-bisphosphate 3-kinase catalytic subunit alpha/beta/delta [K00922; EC 2.7.1.153]
  ACACB (137147414): acetyl-CoA carboxylase / biotin carboxylase 2 [K01946; EC 6.4.1.2, 6.3.4.14, 2.1.3.15]
  BAD (137150248): Bcl-2-antagonist of cell death [K02158]
  137144522: calmodulin [K02183]
  CALML4 (137158301): calmodulin [K02183]
  CALM1 (137158528): calmodulin [K02183]
  CALM3 (137158855): calmodulin [K02183]
  137163117: calmodulin [K02183]
  CALM2 (137164316): calmodulin [K02183]
  CALML6 (137165765): calmodulin [K02183]
  PIK3R2 (137161613): phosphoinositide-3-kinase regulatory subunit alpha/beta/delta [K02649]
  PIK3R3 (137166176): phosphoinositide-3-kinase regulatory subunit alpha/beta/delta [K02649]
  PIK3R1 (137166833): phosphoinositide-3-kinase regulatory subunit alpha/beta/delta [K02649]
  RPS6 (137156379): small subunit ribosomal protein S6e [K02991]
  GSK3B (137151685): glycogen synthase kinase 3 beta [K03083; EC 2.7.11.26]
  SOS1 (137143256): son of sevenless [K03099]
  SOS2 (137157480): son of sevenless [K03099]
  PRKACB (137146921): protein kinase A [K04345; EC 2.7.11.11]
  PRKACA (137163540): protein kinase A [K04345; EC 2.7.11.11]
  GRB2 (137152701): growth factor receptor-bound protein 2 [K04364]
  BRAF (137145437): B-Raf proto-oncogene serine/threonine-protein kinase [K04365; EC 2.7.11.1]
  RAF1 (137150084): RAF proto-oncogene serine/threonine-protein kinase [K04366; EC 2.7.11.1]
  MAP2K1 (137158024): mitogen-activated protein kinase kinase 1 [K04368; EC 2.7.12.2]
  MAP2K2 (137159703): mitogen-activated protein kinase kinase 2 [K04369; EC 2.7.12.2]
  MAPK1 (137147572): mitogen-activated protein kinase 1/3 [K04371; EC 2.7.11.24]
  MAPK3 (137163585): mitogen-activated protein kinase 1/3 [K04371; EC 2.7.11.24]
  MKNK2 (137159424): MAP kinase interacting serine/threonine kinase [K04372; EC 2.7.11.1]
  MKNK1 (137166211): MAP kinase interacting serine/threonine kinase [K04372; EC 2.7.11.1]
  ELK1 (137155794): ETS domain-containing protein Elk-1 [K04375]
  CRKL (137154389): C-crk adapter molecule crk [K04438]
  137163583: C-crk adapter molecule crk [K04438]
  CRK (137164944): C-crk adapter molecule crk [K04438]
  MAPK8 (137147139): mitogen-activated protein kinase 8/9/10 (c-Jun N-terminal kinase) [K04440; EC 2.7.11.24]
  MAPK10 (137159006): mitogen-activated protein kinase 8/9/10 (c-Jun N-terminal kinase) [K04440; EC 2.7.11.24]
  MAPK9 (137165487): mitogen-activated protein kinase 8/9/10 (c-Jun N-terminal kinase) [K04440; EC 2.7.11.24]
  AKT1 (137157598): RAC serine/threonine-protein kinase [K04456; EC 2.7.11.1]
  AKT3 (137157835): RAC serine/threonine-protein kinase [K04456; EC 2.7.11.1]
  AKT2 (137158746): RAC serine/threonine-protein kinase [K04456; EC 2.7.11.1]
  INS (137147981): insulin [K04526]
  RPS6KB2 (137142603): ribosomal protein S6 kinase beta [K04688; EC 2.7.11.1]
  RPS6KB1 (137164803): ribosomal protein S6 kinase beta [K04688; EC 2.7.11.1]
  SOCS1 (137155202): suppressor of cytokine signaling 1 [K04694]
  137142424: suppressor of cytokine signaling 2 [K04695]
  SOCS2 (137160874): suppressor of cytokine signaling 2 [K04695]
  SOCS3 (137152528): suppressor of cytokine signaling 3 [K04696]
  137155710: suppressor of cytokine signaling 3 [K04696]
  SOCS4 (137157516): suppressor of cytokine signaling 4 [K04697]
  CBLC (137157891): E3 ubiquitin-protein ligase CBL [K04707; EC 2.3.2.27]
  CBL (137164329): E3 ubiquitin-protein ligase CBL [K04707; EC 2.3.2.27]
  PRKAR2A (137148376): cAMP-dependent protein kinase regulator [K04739]
  PRKAR1A (137152594): cAMP-dependent protein kinase regulator [K04739]
  PRKAR1B (137155008): cAMP-dependent protein kinase regulator [K04739]
  PRKAR2B (137163945): cAMP-dependent protein kinase regulator [K04739]
  PTPRF (137166186): receptor-type tyrosine-protein phosphatase F [K05695; EC 3.1.3.48]
  PTPN1 (137157097): tyrosine-protein phosphatase non-receptor type 1 [K05696; EC 3.1.3.48]
  PRKCI (137145728): atypical protein kinase C iota type [K06069; EC 2.7.11.13]
  SORBS1 (137146646): sorbin and SH3 domain containing protein 1 [K06086]
  PPP1CA (137142625): serine/threonine-protein phosphatase PP1 catalytic subunit [K06269; EC 3.1.3.16]
  PPP1CC (137147453): serine/threonine-protein phosphatase PP1 catalytic subunit [K06269; EC 3.1.3.16]
  PPP1CB (137164172): serine/threonine-protein phosphatase PP1 catalytic subunit [K06269; EC 3.1.3.16]
  PDPK1 (137144007): 3-phosphoinositide dependent protein kinase-1 [K06276; EC 2.7.11.1]
  RAPGEF1 (137148837): Rap guanine nucleotide exchange factor 1 [K06277]
  SHC1 (137147267): SHC-transforming protein 1 [K06279]
  LIPE (137163514): hormone-sensitive lipase [K07188; EC 3.1.1.79]
  PPP1R3E (137143380): protein phosphatase 1 regulatory subunit 3A/B/C/D/E [K07189]
  137147648: protein phosphatase 1 regulatory subunit 3A/B/C/D/E [K07189]
  137151219: protein phosphatase 1 regulatory subunit 3A/B/C/D/E [K07189]
  PPP1R3C (137156142): protein phosphatase 1 regulatory subunit 3A/B/C/D/E [K07189]
  PPP1R3D (137157041): protein phosphatase 1 regulatory subunit 3A/B/C/D/E [K07189]
  PPP1R3B (137158893): protein phosphatase 1 regulatory subunit 3A/B/C/D/E [K07189]
  PPP1R3A (137163669): protein phosphatase 1 regulatory subunit 3A/B/C/D/E [K07189]
  PHKA1 (137153325): phosphorylase kinase alpha/beta subunit [K07190]
  PHKB (137154724): phosphorylase kinase alpha/beta subunit [K07190]
  PHKA2 (137158667): phosphorylase kinase alpha/beta subunit [K07190]
  SLC2A4 (137157949): MFS transporter, SP family, solute carrier family 2 (facilitated glucose transporter), member 4 [K07191]
  TRIP10 (137161284): thyroid hormone receptor interactor 10 [K07196]
  SREBF1 (137144050): sterol regulatory element-binding transcription factor 1 [K07197]
  PRKAA2 (137145005): 5'-AMP-activated protein kinase, catalytic alpha subunit [K07198; EC 2.7.11.31]
  PRKAA1 (137151227): 5'-AMP-activated protein kinase, catalytic alpha subunit [K07198; EC 2.7.11.31]
  PRKAB2 (137145525): 5'-AMP-activated protein kinase, regulatory beta subunit [K07199]
  PRKAB1 (137154454): 5'-AMP-activated protein kinase, regulatory beta subunit [K07199]
  PRKAG1 (137140987): 5'-AMP-activated protein kinase, regulatory gamma subunit [K07200]
  PRKAG2 (137149259): 5'-AMP-activated protein kinase, regulatory gamma subunit [K07200]
  PRKAG3 (137167764): 5'-AMP-activated protein kinase, regulatory gamma subunit [K07200]
  FOXO1 (137163026): forkhead box protein O1 [K07201]
  PPARGC1A (137162668): alpha peroxisome proliferator-activated receptor gamma coactivator 1-alpha [K07202]
  MTOR (137165905): serine/threonine-protein kinase mTOR [K07203; EC 2.7.11.1]
  EIF4EBP1 (137154909): eukaryotic translation initiation factor 4E binding protein 1 [K07205]
  TSC1 (137148827): tuberous sclerosis 1 [K07206]
  TSC2 (137144125): tuberous sclerosis 2 [K07207]
  RHEB (137149260): Ras homolog enriched in brain [K07208]
  IKBKB (137151238): inhibitor of nuclear factor kappa-B kinase subunit beta [K07209; EC 2.7.11.10]
  137155852: GTPase KRas [K07827]
  KRAS (137160619): GTPase KRas [K07827]
  NRAS (137160267): GTPase NRas [K07828]
  ARAF (137155757): A-Raf proto-oncogene serine/threonine-protein kinase [K08845; EC 2.7.11.1]
  ACACA (137146630): acetyl-CoA carboxylase / biotin carboxylase 1 [K11262; EC 6.4.1.2, 6.3.4.14, 2.1.3.15]
  PKLR (137147245): pyruvate kinase isozymes R/L [K12406; EC 2.7.1.40]
  GCK (137151560): glucokinase [K12407; EC 2.7.1.2]
  INPPL1 (137147196): phosphatidylinositol-3,4,5-trisphosphate 5-phosphatase 2 [K15909; EC 3.1.3.86]
  137153963: phosphatidylinositol-3,4,5-trisphosphate 5-phosphatase 2 [K15909; EC 3.1.3.86]
  137156868: insulin receptor substrate 1 [K16172]
  IRS1 (137161859): insulin receptor substrate 1 [K16172]
  SHC2 (137160284): SHC-transforming protein 2 [K17447]
  SHC3 (137166634): SHC-transforming protein 3 [K17448]
  SHC4 (137158349): SHC-transforming protein 4 [K17449]
  TBC1D4 (137163119): TBC1 domain family member 4 [K17902]
